Organism: Cytospora chrysosperma. Proteins placed by automatic annotation (unreviewed entries).

Sub-pathway: chorismate from D-erythrose 4-phosphate and phosphoenolpyruvate
Step 1 of 7: 3-deoxy-7-phosphoheptulonate synthase (EC 2.5.1.54). Genes: VSDG_06876 (A0A423VQG6)
  D-erythrose 4-phosphate + phosphoenolpyruvate + H2O = 7-phospho-2-dehydro-3-deoxy-D-arabino-heptonate + phosphate [RHEA:14717]
Step 7 of 7: chorismate synthase (EC 4.2.3.5). Genes: VSDG_07600 (A0A423VLR2)
  5-O-(1-carboxyvinyl)-3-phosphoshikimate = chorismate + phosphate [RHEA:21020]

Pathway: chorismate biosynthesis (metabolic intermediate biosynthesis) in Cytospora chrysosperma.
